Organism: Mus musculus (translated from human by orthology)

Regulation collected from pathway and interaction resources:
1. Mtor (Serine/threonine-protein kinase mTOR) acts on [this gene product] [ACSN; PMID 18046414]
2. Binding partners, no direction known: Cops6 [HPRD, SPIKE; PMID 16169070]

Target: Cox5a
Identifier: P12787
Protein name: Cytochrome c oxidase subunit 5A, mitochondrial